chorismate biosynthesis from 3-dehydroquinate

Organism: Manihot esculenta
Source: CassavaCyc enzyme list, placed on PMN pathways by enzyme name (computationally predicted pathway/genome database)

Steps:
1. 3-dehydroquinate => H2O + 3-dehydroshikimate (EC 4.2.1.10; 3-DEHYDROQUINATE-DEHYDRATASE-RXN)
   enzyme: 3-dehydroquinate dehydratase, encoded by Manes.12G070400, Manes.09G161200
2. H+ + 3-dehydroshikimate + NADPH => shikimate + NADP+ (EC 1.1.1.25; SHIKIMATE-5-DEHYDROGENASE-RXN)
   enzyme: shikimate dehydrogenase, encoded by Manes.05G068500, Manes.12G070400, Manes.09G160900, Manes.09G161100, Manes.09G161200
3. shikimate + ATP => H+ + shikimate 3-phosphate + ADP (EC 2.7.1.71; SHIKIMATE-KINASE-RXN)
   enzyme: shikimate kinase, encoded by Manes.12G142800, Manes.13G076034
4. shikimate 3-phosphate + phosphoenolpyruvate => 5-enolpyruvoyl-shikimate 3-phosphate + phosphate (EC 2.5.1.19; 2.5.1.19-RXN)
   enzyme: 3-phosphoshikimate 1-carboxyvinyltransferase, encoded by Manes.05G046900, Manes.01G266800
5. 5-enolpyruvoyl-shikimate 3-phosphate => phosphate + chorismate (EC 4.2.3.5; CHORISMATE-SYNTHASE-RXN)
   enzyme: chorismate synthase, encoded by Manes.10G045200

Genes (10): Manes.12G070400, Manes.09G161200, Manes.05G068500, Manes.09G160900, Manes.09G161100, Manes.12G142800, Manes.13G076034, Manes.05G046900, Manes.01G266800, Manes.10G045200

Identifier: PWY-6163
Pathway class: Chorismate Biosynthesis
Part of: chorismate biosynthesis I
Linked pathways: 3-dehydroquinate -> 3-dehydroquinate biosynthesis I
Evidence in the reference record: experimental

Summary (from the reference record of this pathway):
Background In this pathway chorismate is synthesized from 3-dehydroquinate. The pathway is found in prokaryotes (both bacteria and archaea) and several eukaryotes, including ascomycete fungi, apicomplexans, plants and algae [PMID 16963634]. However, it's starting point, 3-dehydroquinate, can be synthesized in different routes. In most microorganisms it is synthesized from D-erythrose 4-phosphate (see 3-dehydroquinate biosynthesis I), but the methanogens of the Euryarchaeota phylum utilize an alternative route [PMID 15182204] (see 3-dehydroquinate biosynthesis II (archaea)). Chorismate is an intermediate in the synthesis of the three aromatic amino acids: L-phenylalanine, L-tyrosine and L-tryptophan. These amino acids serve as substrates in other pathways for secondary metabolites such as alkaloids, flavonoids, lignin, coumarin, indole derivatives and other phenolic compounds [PMID 22296303]. Shikimate is an important intermediate in the chorismate biosynthetic pathway. It was first isolated from Japanese star anise. Shikimate is used for the production of some antiviral drugs used to halt the spread of the flu virus, but as a biosynthetic intermediate, it is usually not found in high concentrations in organisms. Shikimate can be easily harvested from the needles of several species of pine trees, and biosynthetic pathways in Escherichia coli have been enhanced to obtain sufficient amounts of the metabolite for commercial use. About this Pathway 3-deoxy-d-arabino-heptulosonate 7-phosphate synthase (DAHP synthase) catalyzes the condensation of phosphoenolpyruvate and D-erythrose 4-phosphate to form 3-deoxy-D-arabino-heptulosonate 7-phosphate (DAHP). It is a crucial enzyme that controls flux through the chorismate pathway in plants [PMID 22296303]. Three different isoforms of the enzyme encoded by aroF, aroG and aroH are expressed in Escherichia coli and these enzymes are subject to feedback inhibition by the aromatic amino acids produced [PMID 4884590]. 3-dehydroquinate synthase catalyzes the transformation of DAHP to 3-dehydroquinate (DHQ). While this reaction requires NAD as a cofactor, there is no net use of NAD as the reaction regenerates it. 3-dehydroquinate dehydratase hydrolyzes DHQ to 3-dehydroshikimate which is subsequently reduced to shikimate by shikimate dehydrogenase. Shikimate kinase catalyzes the fifth reaction in chorismate biosynthesis. The kinase forms a complex with the bifunctional DAHP synthase-chorismate mutase enzyme. The complex may serve as a regulatory unit [PMID 170268]. 5-enolpyruvoylshikimate-3-phosphate synthase catalyzes the penultimate step in chorismate biosynthesis. The synthase is activated by ammonium ions and exhibits allosteric behavior. Glyphosate (N-phosphonomethyl glycine) acts as a competitive inhibitor with respect to PEP and as a partial uncompetitive inhibitor with respect to shikimate 3-P [PMID 3111378, 7744055, 7589547]. Chorismate synthase acts in the shikimate pathway. It catalyses the conversion of 5-enolpyruvylshikimate 3-phosphate into chorismate, the key branch-point intermediate in aromatic biosynthesis.
